Organism: Croceimicrobium hydrocarbonivorans. Proteins placed by automatic annotation (unreviewed entries).

Sub-pathway: L-threonine from L-aspartate
Step 1 of 5: aspartate kinase (EC 2.7.2.4). Genes: H4K34_03940 (A0A7H0VH07)
  L-aspartate + ATP = 4-phospho-L-aspartate + ADP [RHEA:23776]
Step 2 of 5: aspartate-semialdehyde dehydrogenase (EC 1.2.1.11). Genes: asd (H4K34_08940, A0A7H0VJQ5)
  L-aspartate 4-semialdehyde + phosphate + NADP(+) = 4-phospho-L-aspartate + NADPH + H(+) [RHEA:24284]
Step 3 of 5: homoserine dehydrogenase (EC 1.1.1.3). Genes: H4K34_08005 (A0A7H0VJ77)
  L-homoserine + NADP(+) = L-aspartate 4-semialdehyde + NADPH + H(+) [RHEA:15761]

Pathway: L-threonine biosynthesis (amino-acid biosynthesis) in Croceimicrobium hydrocarbonivorans.
